# Citrate cycle (TCA cycle) - Fusarium musae
KEGG pathway fmu00020
Organism: Fusarium musae (Eukaryotes > Fungi > Ascomycetes > Sordariomycetes)
The steps and any description are KEGG's general ones. This genome's genes are matched to them by orthology.
Class: Metabolism > Carbohydrate metabolism

The citrate cycle (TCA cycle, Krebs cycle) is an important aerobic pathway for the final steps of the oxidation of carbohydrates and fatty acids. The cycle starts with acetyl-CoA, the activated form of acetate, derived from glycolysis and pyruvate oxidation for carbohydrates and from beta oxidation of fatty acids. The two-carbon acetyl group in acetyl-CoA is transferred to the four-carbon compound of oxaloacetate to form the six-carbon compound of citrate. In a series of reactions two carbons in citrate are oxidized to CO2 and the reaction pathway supplies NADH for use in the oxidative phosphorylation and other metabolic processes. The pathway also supplies important precursor metabolites including 2-oxoglutarate. At the end of the cycle the remaining four-carbon part is transformed back to oxaloacetate. According to the genome sequence data, many organisms seem to lack genes for the full cycle, but contain genes for specific segments.

## Citrate cycle (TCA cycle, Krebs cycle) (module M00009, complete in this genome)
Step 1: Acetyl-CoA + Oxaloacetate <=> Citrate. Citrate + CoA <=> Acetyl-CoA + H2O + Oxaloacetate (R00351, EC 2.3.3.1, 2.3.3.5). Catalysed by citrate synthase: CIT1 (J7337_000460), J7337_011212; 2-methylcitrate synthase: J7337_001757.
Step 2: Citrate <=> Isocitrate. Citrate <=> cis-Aconitate + H2O (R01325, EC 4.2.1.3). Catalysed by aconitate hydratase: J7337_007155, J7337_007614. Then: Isocitrate <=> cis-Aconitate + H2O (R01900, EC 4.2.1.3). Catalysed by aconitate hydratase: J7337_007155, J7337_007614. Alternatively: Citrate <=> Isocitrate (R01324, EC 4.2.1.3). Catalysed by aconitate hydratase: J7337_007155, J7337_007614.
Step 3: Isocitrate => 2-Oxoglutarate. Isocitrate + NADP+ <=> Oxalosuccinate + NADPH + H+ (R01899, EC 1.1.1.42). Catalysed by isocitrate dehydrogenase: J7337_005981. Then: Oxalosuccinate <=> 2-Oxoglutarate + CO2 (R00268, EC 1.1.1.42). Catalysed by isocitrate dehydrogenase: J7337_005981. Alternatively: Isocitrate + NADP+ <=> 2-Oxoglutarate + CO2 + NADPH + H+ (R00267, EC 1.1.1.42). Catalysed by isocitrate dehydrogenase: J7337_005981. Alternatively: Isocitrate + NAD+ <=> 2-Oxoglutarate + CO2 + NADH + H+ (R00709, EC 1.1.1.41). Catalysed by isocitrate dehydrogenase (NAD+): IDH2 (J7337_004139), IDH1 (J7337_004846).
Step 4: 2-Oxoglutarate + Enzyme N6-(lipoyl)lysine => [Dihydrolipoyllysine-residue succinyltransferase] S-succinyldihydrolipoyllysine. 2-Oxoglutarate + Thiamin diphosphate <=> 3-Carboxy-1-hydroxypropyl-ThPP + CO2 (R00621, EC 1.2.4.2). Catalysed by 2-oxoglutarate dehydrogenase E1 component: KGD1 (J7337_011776). Then: 3-Carboxy-1-hydroxypropyl-ThPP + Enzyme N6-(lipoyl)lysine <=> [Dihydrolipoyllysine-residue succinyltransferase] S-succinyldihydrolipoyllysine + Thiamin diphosphate (R03316, EC 1.2.4.2). Catalysed by 2-oxoglutarate dehydrogenase E1 component: KGD1. Alternatively: 2-Oxoglutarate + Enzyme N6-(lipoyl)lysine <=> [Dihydrolipoyllysine-residue succinyltransferase] S-succinyldihydrolipoyllysine + CO2 (R01700, EC 1.2.4.2). Catalysed by 2-oxoglutarate dehydrogenase E1 component: KGD1.
Step 5: [Dihydrolipoyllysine-residue succinyltransferase] S-succinyldihydrolipoyllysine <=> Succinyl-CoA + Enzyme N6-(dihydrolipoyl)lysine. Succinyl-CoA + Enzyme N6-(dihydrolipoyl)lysine <=> CoA + [Dihydrolipoyllysine-residue succinyltransferase] S-succinyldihydrolipoyllysine (R02570, EC 2.3.1.61). Catalysed by 2-oxoglutarate dehydrogenase E2 component (dihydrolipoamide succinyltransferase): KGD2 (J7337_007137), J7337_010039.
Step 6: Enzyme N6-(dihydrolipoyl)lysine <=> Enzyme N6-(lipoyl)lysine. Enzyme N6-(dihydrolipoyl)lysine + NAD+ <=> Enzyme N6-(lipoyl)lysine + NADH + H+ (R07618, EC 1.8.1.4). Catalysed by dihydrolipoyl dehydrogenase: LPD1 (J7337_007114).
Step 7: Succinyl-CoA <=> Succinate. GTP + Succinate + CoA <=> GDP + Orthophosphate + Succinyl-CoA (R00432, EC 6.2.1.4). Catalysed by succinyl-CoA synthetase alpha subunit: J7337_007233, J7337_009061, TCA8 (J7337_010512); succinyl-CoA synthetase beta subunit: J7337_007231, J7337_009062, TCA9 (J7337_009960). Alternatively: ITP + Succinate + CoA <=> IDP + Orthophosphate + Succinyl-CoA (R00727, EC 6.2.1.4). Catalysed by succinyl-CoA synthetase alpha subunit: J7337_007233, J7337_009061, TCA8; succinyl-CoA synthetase beta subunit: J7337_007231, J7337_009062, TCA9.
Step 8: Succinate <=> Fumarate. Quinone + Succinate <=> Hydroquinone + Fumarate (R02164, EC 1.3.5.1). Catalysed by succinate dehydrogenase (ubiquinone) flavoprotein subunit: SDH1 (J7337_003041); succinate dehydrogenase (ubiquinone) iron-sulfur subunit: SDH2 (J7337_009537); succinate dehydrogenase (ubiquinone) cytochrome b560 subunit: J7337_009338, J7337_010569; succinate dehydrogenase (ubiquinone) membrane anchor subunit: J7337_001522.
Step 9: Fumarate <=> (S)-Malate. (S)-Malate <=> Fumarate + H2O (R01082, EC 4.2.1.2). Catalysed by fumarate hydratase, class II: J7337_008202.
Step 10: (S)-Malate <=> Oxaloacetate. (S)-Malate + NAD+ <=> Oxaloacetate + NADH + H+ (R00342, EC 1.1.1.37). Catalysed by malate dehydrogenase: J7337_005217, MDH1 (J7337_005323).

## Pyruvate oxidation, pyruvate => acetyl-CoA (module M00307, complete in this genome)
Step 1: Pyruvate + Thiamin diphosphate => 2-(alpha-Hydroxyethyl)thiamine diphosphate. Pyruvate + Thiamin diphosphate <=> 2-(alpha-Hydroxyethyl)thiamine diphosphate + CO2 (R00014, EC 1.2.4.1). Catalysed by pyruvate dehydrogenase E1 component subunit alpha: PDA1 (J7337_009695); pyruvate dehydrogenase E1 component subunit beta: PDB1 (J7337_008918).
Step 2: 2-(alpha-Hydroxyethyl)thiamine diphosphate + Enzyme N6-(lipoyl)lysine <=> [Dihydrolipoyllysine-residue acetyltransferase] S-acetyldihydrolipoyllysine + Thiamin diphosphate (R03270, EC 1.2.4.1). Catalysed by pyruvate dehydrogenase E1 component subunit alpha: PDA1; pyruvate dehydrogenase E1 component subunit beta: PDB1.
Step 3: [Dihydrolipoyllysine-residue acetyltransferase] S-acetyldihydrolipoyllysine <=> Acetyl-CoA + Enzyme N6-(dihydrolipoyl)lysine. Acetyl-CoA + Enzyme N6-(dihydrolipoyl)lysine <=> CoA + [Dihydrolipoyllysine-residue acetyltransferase] S-acetyldihydrolipoyllysine (R02569, EC 2.3.1.12). Catalysed by pyruvate dehydrogenase E2 component (dihydrolipoyllysine-residue acetyltransferase): MRP3 (J7337_011632).
- Alternative to steps 1-3: Pyruvate => Acetyl-CoA. Pyruvate + CoA + NAD+ <=> Acetyl-CoA + CO2 + NADH + H+ (R00209, EC 1.2.1.104). Catalysed by pyruvate dehydrogenase E1 component subunit alpha: PDA1; pyruvate dehydrogenase E1 component subunit beta: PDB1; dihydrolipoyl dehydrogenase: LPD1; pyruvate dehydrogenase E2 component (dihydrolipoyllysine-residue acetyltransferase): MRP3.
Step 4: Enzyme N6-(dihydrolipoyl)lysine <=> Enzyme N6-(lipoyl)lysine. Reaction R07618 (LPD1), as in step 6 of module M00009.

## Further reactions
- Acetyl-CoA + Oxaloacetate <=> Citrate. ATP + Citrate + CoA <=> ADP + Orthophosphate + Acetyl-CoA + Oxaloacetate (R00352, EC 2.3.3.8). Catalysed by ATP citrate (pro-S)-lyase: J7337_006705, J7337_006706.
- Oxaloacetate => Phosphoenolpyruvate. ATP + Oxaloacetate <=> ADP + Phosphoenolpyruvate + CO2 (R00341, EC 4.1.1.49). Catalysed by phosphoenolpyruvate carboxykinase (ATP): ACU6 (J7337_008632).
- Pyruvate => Oxaloacetate. ATP + Pyruvate + HCO3- <=> ADP + Orthophosphate + Oxaloacetate (R00344, EC 6.4.1.1). Catalysed by pyruvate carboxylase: J7337_002850.

## Modules complete in this genome
- Citrate cycle, first carbon oxidation, oxaloacetate => 2-oxoglutarate (M00010)
- Citrate cycle, second carbon oxidation, 2-oxoglutarate => oxaloacetate (M00011)
- Gluconeogenesis, oxaloacetate => fructose-6P (M00003)
- Citrate cycle (TCA cycle, Krebs cycle) (M00009)
- Pyruvate oxidation, pyruvate => acetyl-CoA (M00307)
